Organism: Paenimyroides tangerinum. Proteins placed by automatic annotation (unreviewed entries).

Member: 3-hydroxyacyl-CoA dehydrogenase (EC 1.1.1.35). Genes: EG240_04385 (A0A3P3WEF3)
  a (3S)-3-hydroxyacyl-CoA + NAD(+) = a 3-oxoacyl-CoA + NADH + H(+) [RHEA:22432]

Pathway: fatty acid beta-oxidation (lipid metabolism) in Paenimyroides tangerinum.
